Fusobacterium nucleatum SB032
=============================

Carbohydrate-active enzymes of this genome, by CAZy family (locus or protein name [GenBank protein]).
Taxonomy ID: 851
Lineage: cellular organisms; Bacteria; Fusobacteriati; Fusobacteriota; Fusobacteriia; Fusobacteriales; Fusobacteriaceae; Fusobacterium
Glycoside Hydrolases (GH) in 5 proteins; GlycosylTransferases (GT) in 28 proteins; Carbohydrate Esterases (CE) in 5 proteins; Carbohydrate-Binding Modules (CBM) in 3 proteins

GH73 (1): KST27_08835 [WXZ89756.1]
GH77 (1): KST27_05410 (MalQ) [WXZ89126.1]
GH191 (1): KST27_02985 [WXZ90554.1]
GT2 (4): KST27_06445 [WXZ89316.1]; KST27_09350 [WXZ89855.1]; KST27_08635 [WXZ89717.1]; KST27_02685 [WXZ90500.1]
GT4 (5): KST27_03000 (PelF) [WXZ90557.1]; KST27_09385 [WXZ89862.1]; KST27_09375 [WXZ89860.1]; KST27_09805 (fragment) [WXZ89936.1]; KST27_02675 [WXZ90498.1]
GT4+CE4 (1): KST27_02960 [WXZ90549.1]
GT5 (1): KST27_05385 [WXZ89121.1]
GT9 (5): KST27_06465 [WXZ89320.1]; KST27_06020 [WXZ89235.1]; KST27_06450 [WXZ89317.1]; KST27_02665 [WXZ90496.1]; KST27_06455 [WXZ89318.1]
GT19 (1): KST27_04195 (LpxB) [WXZ90779.1]
GT28 (1): KST27_01905 (MurG) [WXZ90354.1]
GT30 (1): KST27_08925 (TrmB) [WXZ89774.1]
GT32 (1): KST27_02695 [WXZ90502.1]
GT35 (1): KST27_05405 [WXZ89125.1]
GT51 (2): KST27_06370 [WXZ89302.1]; KST27_04125 (PbpC) [WXZ90765.1]
GT104 (1): KST27_04765 (EarP) [WXZ90889.1]
GT119 (2): KST27_06155 (RodA) [WXZ89261.1]; KST27_00145 [WXZ90066.1]
GT121 (1): KST27_02710 [WXZ90505.1]
GT133 (1): KST27_09370 (fragment) [WXZ89859.1]
CE4 (2): KST27_02690 [WXZ90501.1]; KST27_02680 [WXZ90499.1]
CE9 (1): KST27_06810 (NagA) [WXZ89384.1]
CE11 (1): KST27_04175 (LpxC) [WXZ90775.1]
CBM48+GH13 (2): KST27_05400 (GlgB) [WXZ89124.1]; KST27_05150 [WXZ90963.1]
CBM50+CBM50 (1): KST27_07215 [WXZ89464.1]